KBase model GCF_000196235.1: Nitrogen metabolism
Organism: Arthrobacter sp. FB24
5 reactions and 12 genes.
The model file names no subsystems; reactions are grouped by the subsystem or pathway that their identifiers have in BiGG, VMH, KEGG or MetaCyc, so a group may be only a fragment of its pathway.

1. ammonium-hydroxide:NADP+ oxidoreductase, EC 1.6.6.-, 1.7.1.15, 1.7.1.4
   3 NADH + 5 H+ + Nitrite → 2 H2O + 3 NAD + NH3  (cytosol)
   Genes: ARTH_RS06425 and ARTH_RS16600 and ARTH_RS20535 and ARTH_RS06430 and ARTH_RS06390 and ARTH_RS16605 and ARTH_RS06395 and ARTH_RS06340 and ARTH_RS16610

2. carbonate hydro-lyase (carbon-dioxide-forming), EC 4.2.1.1
   H+ + H2CO3 ⇌ H2O + CO2  (cytosol)
   Genes: ARTH_RS05995 and ARTH_RS16890

3. nitric oxide, NAD(P)H2:oxygen oxidoreductase, EC 1.14.12.17
   NADH + 2 O2 + 2 NO ⇌ NAD + H+ + 2 Nitrate  (cytosol)
   Genes: ARTH_RS03420

4. nitric oxide, NADPH2:oxygen oxidoreductase, EC 1.14.12.17
   NADPH + 2 O2 + 2 NO ⇌ NADP + H+ + 2 Nitrate  (cytosol)
   Genes: ARTH_RS03420

5. Nitrite reductase (NAD(P)H), EC 1.7.1.4
   3 NADPH + 5 H+ + Nitrite → 2 H2O + 3 NADP + NH3  (cytosol)
   Genes: (ARTH_RS16605 and ARTH_RS06390 and ARTH_RS06425 and ARTH_RS06340) or (ARTH_RS06395 and ARTH_RS16600)